Organism: Stenotrophobium rhamnosiphilum. Proteins placed by automatic annotation (unreviewed entries).

Member: preQ1 synthase (EC 1.7.1.13). Genes: queF (CJD38_05025, A0A2T5MHJ7)
  7-aminomethyl-7-carbaguanine + 2 NADP(+) = 7-cyano-7-carbaguanine + 2 NADPH + 3 H(+) [RHEA:13409]
Member: tRNA-guanosine(34) preQ1 transglycosylase (EC 2.4.2.29). Genes: tgt (CJD38_07035, A0A2T5MII5)
  7-aminomethyl-7-carbaguanine + guanosine(34) in tRNA = 7-aminomethyl-7-carbaguanosine(34) in tRNA + guanine [RHEA:24104]
Member: S-adenosylmethionine:tRNA ribosyltransferase-isomerase (EC 2.4.99.17). Genes: queA (CJD38_07045, A0A2T5MIN0)
  7-aminomethyl-7-carbaguanosine(34) in tRNA + S-adenosyl-L-methionine = epoxyqueuosine(34) in tRNA + adenine + L-methionine + 2 H(+) [RHEA:32155]
Member: epoxyqueuosine reductase (EC 1.17.99.6). Genes: queG (CJD38_12195, A0A2T5MET1)
  epoxyqueuosine(34) in tRNA + AH2 = queuosine(34) in tRNA + A + H2O [RHEA:32159]

Pathway: tRNA-queuosine biosynthesis (trna modification) in Stenotrophobium rhamnosiphilum.
